Organism: Wallemia ichthyophaga EXF-994. Proteins placed by automatic annotation (unreviewed entries).

Member: triose-phosphate isomerase (EC 5.3.1.1). Genes: J056_001904 (R9AAV2)
  D-glyceraldehyde 3-phosphate = dihydroxyacetone phosphate [RHEA:18585]
Member: phosphoenolpyruvate carboxykinase (ATP) (EC 4.1.1.49). Genes: J056_002313 (R9AQA6)
  oxaloacetate + ATP = phosphoenolpyruvate + ADP + CO2 [RHEA:18617]
Member: pyruvate carboxylase (EC 6.4.1.1). Genes: J056_000070 (R9ARB8)
  hydrogencarbonate + pyruvate + ATP = oxaloacetate + ADP + phosphate + H(+) [RHEA:20844]

Pathway: gluconeogenesis (carbohydrate biosynthesis) in Wallemia ichthyophaga EXF-994.
